# Lipid metabolism > lipid degradation > phospholipase activities > phospholipase D activities > phospholipase D (PLD-epsilon)

Organism: Lactuca sativa
Source: MapMan bin assignment (PLAZA 5.0)

Genes assigned to this bin (1):
- Lsat_1_v5_gn_5_133581

Identifier: 5.7.2.4.4
Parent bin: Lipid metabolism > lipid degradation > phospholipase activities > phospholipase D activities
